# RAP1A
Organism: Homo sapiens

Predicted complexes listed under this subunit:
RAC3, RAP1A [hu.MAP]
RAC3, RAP1B, RAP1A [hu.MAP]
RAP1A, ADGRF3, RGL1 [hu.MAP3]
CFL1, RAP1A, ADGRF3, RGL1 [hu.MAP3]
VHL, RAP1A, ELOA [CFinder, Compleat]
CPLX1, RAP1A, CPLX2, ANKRD13C [hu.MAP2]
RGS14, PRKACA, RAP1A [CFinder, Compleat]
RRAS, RAC3, RRAS2, RAP1A, RAP2C [hu.MAP3]
RAP1GAP, AFDN, RAP1A, RAPGEF2 [CFinder, Compleat]
DIRAS1, RAP1GDS1, RAP1A, DIRAS2, OSBPL2 [hu.MAP2]
DIRAS1, RAP1GDS1, RAP1A, DIRAS2, PLEKHB1 [hu.MAP2]
UNC13B, DIRAS1, RAP1GDS1, RAP1A, DIRAS2, PLEKHB1 [hu.MAP2]
UNC13B, DIRAS1, UBTF, RAP1GDS1, RAP1A, DIRAS2, PLEKHB1 [hu.MAP2]
EIF3D, RAP2A, AFDN, RAP1A, RAPGEF4, TRAF6 [Compleat, NetworkBlast]
GPHRA, PDE6D, RASA1, RAP2B, RAP1A, RUNDC3A [Compleat, NetworkBlast]
RALA, RAP1GDS1, AFDN, RAP2B, RAP1A, RAPGEF2 [Compleat, NetworkBlast]
RGS12, EIF3D, RAP2A, AFDN, RAP1A, RAPGEF6, RAPGEF4 [Compleat, NetworkBlast]
RAP2A, AFDN, RRAS2, RAP1A, MINK1, RAPGEF6, RAPGEF4 [Compleat, NetworkBlast]
RGS12, RAP2A, AFDN, RRAS2, RAP1A, RAPGEF6, RAPGEF4 [Compleat, NetworkBlast]